Protoheme biosynthesis in Streptomyces triticiradicis

Class: Porphyrin-containing compound metabolism. Proteins placed by automatic annotation (unreviewed entries).

Member: coproporphyrinogen III oxidase (coproporphyrin-forming) (EC 1.3.3.15). Genes: hemG (F8144_17420, A0A7J5DGN2), hemG (F8144_08295, A0A7J5DK22)
  coproporphyrinogen III + 3 O2 = coproporphyrin III + 3 H2O2 [RHEA:43436]
Member: coproporphyrin ferrochelatase (EC 4.99.1.9). Genes: cpfC (F8144_09015, A0A7J5DKE1)
  Fe-coproporphyrin III + 2 H(+) = coproporphyrin III + Fe(2+) [RHEA:49572]
